UDP-N-acetyl-alpha-D-glucosamine biosynthesis in Slackia isoflavoniconvertens

Class: Nucleotide-sugar biosynthesis. Proteins placed by automatic annotation (unreviewed entries).

Sub-pathway: UDP-N-acetyl-alpha-D-glucosamine from N-acetyl-alpha-D-glucosamine 1-phosphate
Step 1 of 1: UDP-N-acetylglucosamine diphosphorylase (EC 2.7.7.23); glucosamine-1-phosphate N-acetyltransferase (EC 2.3.1.157). Genes: glmU (DMP05_07425, A0A3N0IC37)
  N-acetyl-alpha-D-glucosamine 1-phosphate + UTP + H(+) = UDP-N-acetyl-alpha-D-glucosamine + diphosphate [RHEA:13509]
  alpha-D-glucosamine 1-phosphate + acetyl-CoA = N-acetyl-alpha-D-glucosamine 1-phosphate + CoA + H(+) [RHEA:13725]
